Organism: Psittacicella hinzii. Proteins placed by automatic annotation (unreviewed entries).

Member: thymidylate synthase (EC 2.1.1.45). Genes: thyA (CKF54_03370, A0A3A1Y6G2), thyA (CKF58_06250, A0A3A1YJ37)
  dUMP + (6R)-5,10-methylene-5,6,7,8-tetrahydrofolate = 7,8-dihydrofolate + dTMP [RHEA:12104]

Pathway: dTTP biosynthesis (pyrimidine metabolism) in Psittacicella hinzii.
